RNA processing > RNA 3'-end processing > mRNA polyadenylation
Lactuca sativa, MapMan bin assignment (PLAZA 5.0)

Identifier: 16.3.1
Parent bin: RNA processing > RNA 3'-end processing
Child terms with annotated genes: RNA processing > RNA 3'-end processing > mRNA polyadenylation > poly(A) RNA polymerase activity (8); RNA processing > RNA 3'-end processing > mRNA polyadenylation > Cleavage and Polyadenylation Specificity Factor (CPSF) complex (13); RNA processing > RNA 3'-end processing > mRNA polyadenylation > Cleavage Stimulatory Factor (CstF) complex (4); RNA processing > RNA 3'-end processing > mRNA polyadenylation > Cleavage Factor I (CF-Im) complex (5); RNA processing > RNA 3'-end processing > mRNA polyadenylation > Cleavage Factor II (CF-IIm) complex (4)

RNA processing > RNA 3'-end processing > mRNA polyadenylation > poly(A) RNA polymerase activity (8):
Lsat_1_v5_gn_8_11560, Lsat_1_v5_gn_9_58420, Lsat_1_v5_gn_1_36841, Lsat_1_v5_gn_8_380, Lsat_1_v5_gn_5_33860, Lsat_1_v5_gn_3_109100, Lsat_1_v5_gn_6_341, Lsat_1_v5_gn_4_98440

RNA processing > RNA 3'-end processing > mRNA polyadenylation > Cleavage and Polyadenylation Specificity Factor (CPSF) complex (13):
- Lsat_1_v5_gn_8_8061
- Lsat_1_v5_gn_3_53521
- Lsat_1_v5_gn_1_115021
- Lsat_1_v5_gn_7_79181
- Lsat_1_v5_gn_1_741
- Lsat_1_v5_gn_8_81680
- Lsat_1_v5_gn_5_91481
- Lsat_1_v5_gn_6_92441
- Lsat_1_v5_gn_9_34640
- Lsat_1_v5_gn_4_29061
- Lsat_1_v5_gn_7_29481
- Lsat_1_v5_gn_2_132660
- Lsat_1_v5_gn_2_11960

RNA processing > RNA 3'-end processing > mRNA polyadenylation > Cleavage Stimulatory Factor (CstF) complex (4):
Lsat_1_v5_gn_1_5420, Lsat_1_v5_gn_2_12261, Lsat_1_v5_gn_5_23620, Lsat_1_v5_gn_9_108940

RNA processing > RNA 3'-end processing > mRNA polyadenylation > Cleavage Factor I (CF-Im) complex (5):
Lsat_1_v5_gn_3_136540 Lsat_1_v5_gn_9_89900 Lsat_1_v5_gn_7_34701 Lsat_1_v5_gn_4_2781 Lsat_1_v5_gn_2_131840

RNA processing > RNA 3'-end processing > mRNA polyadenylation > Cleavage Factor II (CF-IIm) complex (4):
Lsat_1_v5_gn_2_21361, Lsat_1_v5_gn_4_176840, Lsat_1_v5_gn_6_27120, Lsat_1_v5_gn_7_17321
